Pathway: Two-component system - Paracoccus denitrificans
KEGG pathway pde02020
Organism: Paracoccus denitrificans (Prokaryotes > Bacteria > Alphaproteobacteria > Paracoccus)
Projected from a reference pathway through KEGG orthologs, so not all of it need apply to this organism.
Class: Environmental Information Processing > Signal transduction

Two-component signal transduction systems enable bacteria to sense, respond, and adapt to changes in their environment or in their intracellular state. Each two-component system consists of a sensor protein-histidine kinase (HK) and a response regulator (RR). In the prototypical two-component pathway, the sensor HK phosphorylates its own conserved His residue in response to a signal(s) in the environment. Subsequently, the phosphoryl group of HK is transferred onto a specific Asp residue on the RR. The activated RR can then effect changes in cellular physiology, often by regulating gene expression. Two-component pathways thus often enable cells to sense and respond to stimuli by inducing changes in transcription.

## Interactions and regulation (reference wiring, genes placed by orthology)
  Key: -> activation, -| inhibition, => induced expression, =| repressed expression, --- binding, -+- dissociation, ..> indirect effect, -/- lost interaction, ... state change.
  Orthophosphate is linked to Pden_3938 [phoR] (relation type not given)
  Pden_3938 [phoR] -> Pden_4325 [phoB] (phosphorylation)
  Potassium cation is linked to Pden_1771 [envZ] (relation type not given)
  Pden_1771 [envZ] -> Pden_2600 [ompR] (phosphorylation)
  Pden_0311 [tctE] -> Pden_0310 [tctD] (phosphorylation)
  Pden_0310 [tctD] => Pden_0306 [tctA] group (Pden_0306 [tctA], Pden_3073 [tctA], Pden_4402 [tctA], Pden_3268 [tctA], Pden_3222 [tctA]); Pden_0307 [tctB] group (Pden_0307 [tctB], Pden_3074 [tctB], Pden_3223 [tctB], Pden_4403 [tctB]); Pden_0308 [tctC]/Pden_3075 [tctC]/Pden_4404 [tctC]
  Pden_3956 [glnD] -> Pden_4461 [glnB]
  Pden_4461 [glnB] -> Pden_4130 [glnL]
  Pden_4130 [glnL] -> Pden_4129 [glnG] (phosphorylation)
  Pden_4129 [glnG] => Pden_3702 [glnA] group (Pden_3702 [glnA], Pden_1397 [glnA], Pden_4462 [glnA], Pden_4547 [glnA])
  Nitrogen is linked to Pden_4130 [glnL] and Pden_4128 [ntrY] (relation type not given)
  Pden_4128 [ntrY] -> Pden_4127 [ntrX] (phosphorylation)
  Pden_4655 [pgtC] -> Pden_4656 [pgtB]
  Pden_4656 [pgtB] -> Pden_4657 [pgtA] (phosphorylation)
  Succinate/(S)-Malate/L-Aspartate is linked to Pden_2963 [dctB]/Pden_4764 [dctB]/Pden_4406 [dctB] (relation type not given)
  Pden_2963 [dctB]/Pden_4764 [dctB]/Pden_4406 [dctB] -> Pden_4405 [dctD]/Pden_4763 [dctD] (phosphorylation)
  Pden_4405 [dctD]/Pden_4763 [dctD] => Pden_4368 [dctA]/Pden_4765 [dctA]
  Hydrogen is linked to the complex of Pden_3094 [hupU] + Pden_3095 [hupV] (relation type not given)
  the complex of Pden_3094 [hupU] + Pden_3095 [hupV] -> Pden_3093 [hupT]
  Pden_3093 [hupT] -| Pden_3109 [hupR] (phosphorylation)
  Pden_3109 [hupR] => Pden_3097 [hyaA]; Pden_3098 [hyaB]; Pden_3100 [hyaC]
  Pden_0595 [cckA] -> Pden_4504 [chpT] (phosphorylation)
  Pden_4504 [chpT] -> Pden_4096 [ctrA] (phosphorylation)
  Pden_3982 [pleD] is linked to 3',5'-Cyclic diGMP (relation type not given)
  Pden_2779 [regB] -> Pden_2781 [regA] (phosphorylation)
  Pden_2781 [regA] => Pden_1937 [CYC]/Pden_1808 [CYC]/Pden_4157 [CYC]; Pden_2305 [UQCRFS1]; Pden_2306 [CYTB]; Pden_2307 [CYC1]; Pden_1848 [ccoN]; Pden_1847 [ccoO]; Pden_1846 [ccoQ]; Pden_1845 [ccoP]; Pden_4010 [cydA]; Pden_4011 [cydB]

## Genes
  Pden_3938: PAS/PAC sensor signal transduction histidine kinase [K07636; EC 2.7.13.3]
  Pden_4325: two component transcriptional regulator, winged helix family [K07657]
  Pden_4330: phosphate ABC transporter substrate-binding protein, PhoT family [K02040]
  Pden_1771: integral membrane sensor signal transduction histidine kinase [K07638; EC 2.7.13.3]
  Pden_2600: two component transcriptional regulator, winged helix family [K07659]
  Pden_1382: protease Do [K04771; EC 3.4.21.107]
  Pden_1620: flagellin domain protein [K02406]
  Pden_2630: flagellar motor protein [K02556]
  Pden_2645: chemotaxis protein MotA [K02556]
  Pden_0311: integral membrane sensor signal transduction histidine kinase [K07649; EC 2.7.13.3]
  Pden_0310: two component transcriptional regulator, winged helix family [K07774]
  Pden_0306: protein of unknown function DUF112, transmembrane [K07793]
  Pden_3073: protein of unknown function DUF112, transmembrane [K07793]
  Pden_4402: protein of unknown function DUF112, transmembrane [K07793]
  Pden_3268: protein of unknown function DUF112, transmembrane [K07793]
  Pden_3222: protein of unknown function DUF112, transmembrane [K07793]
  Pden_0307: putative tricarboxylic transport membrane protein [K07794]
  Pden_3074: putative tricarboxylic transport membrane protein [K07794]
  Pden_3223: protein of unknown function DUF1468 [K07794]
  Pden_4403: protein of unknown function DUF1468 [K07794]
  Pden_0308: Uncharacterized protein UPF0065 [K07795]
  Pden_3075: Uncharacterized protein UPF0065 [K07795]
  Pden_4404: Uncharacterized protein UPF0065 [K07795]
  Pden_3699: cytochrome oxidase assembly [K02259; EC 1.17.99.9]
  Pden_2833: chromosomal replication initiator protein DnaA [K02313]
  Pden_4110: HpcH/HpaI aldolase [K01644; EC 4.1.3.34]
  Pden_4236: respiratory nitrate reductase alpha subunit apoprotein [K00370; EC 1.7.5.1, 1.7.99.-]
  Pden_4235: respiratory nitrate reductase beta subunit [K00371; EC 1.7.5.1, 1.7.99.-]
  Pden_4233: respiratory nitrate reductase gamma subunit [K00374; EC 1.7.5.1, 1.7.99.-]
  Pden_4234: respiratory nitrate reductase chaperone NarJ [K00373]
  Pden_1783: signal transduction histidine kinase, glucose-6-phosphate specific [K07675; EC 2.7.13.3]
  Pden_0786: transcriptional regulator, LuxR family [K07782]
  Pden_3450: beta-lactamase [K01467; EC 3.5.2.6]
  Pden_3956: metal dependent phosphohydrolase [K00990; EC 2.7.7.59]
  Pden_4461: nitrogen regulatory protein P-II [K04751]
  Pden_4130: signal transduction histidine kinase, nitrogen specific, NtrB [K07708; EC 2.7.13.3]
  Pden_4129: two component, sigma54 specific, transcriptional regulator, Fis family [K07712]
  Pden_3702: glutamate--putrescine ligase [K01915; EC 6.3.1.2]
  Pden_1397: L-glutamine synthetase [K01915; EC 6.3.1.2]
  Pden_4462: L-glutamine synthetase [K01915; EC 6.3.1.2]
  Pden_4547: L-glutamine synthetase [K01915; EC 6.3.1.2]
  Pden_4128: PAS/PAC sensor signal transduction histidine kinase [K13598; EC 2.7.13.3]
  Pden_4127: two component, sigma54 specific, transcriptional regulator, Fis family [K13599]
  Pden_2663: acetyl-CoA acetyltransferase [K00626; EC 2.3.1.9]
  Pden_2870: acetyl-CoA acetyltransferase [K00626; EC 2.3.1.9]
  Pden_2907: acetyl-CoA acetyltransferase [K00626; EC 2.3.1.9]
  Pden_2026: acetyl-CoA acetyltransferase [K00626; EC 2.3.1.9]
  Pden_4819: Thiolase [K00626; EC 2.3.1.9]
  Pden_4655: putative regulatory lipoprotein [K08478]
  Pden_4656: integral membrane sensor signal transduction histidine kinase [K08475; EC 2.7.13.3]
  Pden_4657: two component, sigma54 specific, transcriptional regulator, Fis family [K08476]
  Pden_2963: integral membrane sensor signal transduction histidine kinase [K10125; EC 2.7.13.3]
  Pden_4764: integral membrane sensor signal transduction histidine kinase [K10125; EC 2.7.13.3]
  Pden_4406: histidine kinase [K10125; EC 2.7.13.3]
  Pden_4405: two component, sigma54 specific, transcriptional regulator, Fis family [K10126]
  Pden_4763: two component, sigma54 specific, transcriptional regulator, Fis family [K10126]
  Pden_4368: sodium:dicarboxylate symporter [K11103]
  Pden_4765: sodium:dicarboxylate symporter [K11103]
  Pden_4987: RNA polymerase, sigma 54 subunit, RpoN/SigL [K03092]
  Pden_3094: NADH ubiquinone oxidoreductase, 20 kDa subunit [K23548; EC 1.12.99.6]
  Pden_3095: nickel-dependent hydrogenase, large subunit [K23549; EC 1.12.99.6]
  Pden_3093: PAS/PAC sensor signal transduction histidine kinase [K19661; EC 2.7.13.3]
  Pden_3109: two component, sigma54 specific, transcriptional regulator, Fis family [K19641]
  Pden_3097: hydrogenase (NiFe) small subunit HydA [K06282; EC 1.12.99.6]
  Pden_3098: nickel-dependent hydrogenase, large subunit [K06281; EC 1.12.99.6]
  Pden_3100: Ni/Fe-hydrogenase, b-type cytochrome subunit [K03620]
  Pden_3982: response regulator receiver modulated diguanylate cyclase [K02488; EC 2.7.7.65]
  Pden_0595: multi-sensor hybrid histidine kinase [K13587; EC 2.7.13.3]
  Pden_4504: conserved hypothetical protein [K13588]
  Pden_4096: two component transcriptional regulator, winged helix family [K13584]
  Pden_4122: TRAP dicarboxylate transporter, DctP subunit [K11688]
  Pden_4121: Tripartite ATP-independent periplasmic transporter, DctQ component [K11689]
  Pden_4120: TRAP dicarboxylate transporter, DctM subunit [K11690]
  Pden_1075: amino acid ABC transporter ATP-binding protein, PAAT family [K10004; EC 7.4.2.1]
  Pden_1074: L-aspartate ABC transporter membrane protein / L-glutamate ABC transporter membrane protein [K10002]
  Pden_1073: L-glutamate ABC transporter membrane protein / L-aspartate ABC transporter membrane protein [K10003]
  Pden_1072: L-glutamate-binding protein / L-aspartate-binding protein [K10001]
  Pden_2779: integral membrane sensor signal transduction histidine kinase [K15011; EC 2.7.13.3]
  Pden_2781: two component transcriptional regulator, Fis family [K15012]
  Pden_2305: ubiquinol-cytochrome c reductase, iron-sulfur subunit [K00411; EC 7.1.1.8]
  Pden_2306: Cytochrome b/b6, N-terminal domain [K00412]
  Pden_2307: cytochrome c1 [K00413]
  Pden_1937: cytochrome c, class I [K08738]
  Pden_1808: cytochrome c, class I [K08738]
  Pden_4157: sulfide dehydrogenase (flavocytochrome), cytochrome c subunit [K08738]
  Pden_1848: cytochrome c oxidase, cbb3-type, subunit I [K00404; EC 7.1.1.9]
  Pden_1847: cytochrome c oxidase, cbb3-type, subunit II [K00405]
  Pden_1846: Cbb3-type cytochrome oxidase component [K00407]
  Pden_1845: cytochrome c oxidase, cbb3-type, subunit III [K00406]
  Pden_4010: cytochrome bd quinol oxidase subunit 1 apoprotein [K00425; EC 7.1.1.7]
  Pden_4011: cytochrome bd quinol oxidase subunit 2 apoprotein [K00426; EC 7.1.1.7]
  Pden_2727: type I secretion outer membrane protein, TolC family [K12340]
  Pden_1559: polysaccharide export protein [K01991]
  Pden_5129: RNA polymerase, sigma-24 subunit, ECF subfamily [K23514]
  Pden_4534: putative FecR [K07165]
  Pden_2978: putative FecR [K07165]
  Pden_5130: putative FecR [K07165]
  Pden_1630: putative FecR [K07165]
